Peptidoglycan biosynthesis in Sphaerotilus montanus

Class: Cell wall biogenesis. Proteins placed by automatic annotation (unreviewed entries).

Member: D-alanine--D-alanine ligase (EC 6.3.2.4). Genes: ddl (BDD16_002301, A0A7Y9UK32)
  2 D-alanine + ATP = D-alanyl-D-alanine + ADP + phosphate + H(+) [RHEA:11224]
Member: UDP-N-acetylmuramate dehydrogenase (EC 1.3.1.98). Genes: murB (BDD16_000495, A0A7Y9QWU2)
  UDP-N-acetyl-alpha-D-muramate + NADP(+) = UDP-N-acetyl-3-O-(1-carboxyvinyl)-alpha-D-glucosamine + NADPH + H(+) [RHEA:12248]
Member: glutamate racemase (EC 5.1.1.3). Genes: murI (BDD16_000212, A0A7Y9U521)
  L-glutamate = D-glutamate [RHEA:12813]
Member: UDP-N-acetylmuramoyl-L-alanine--D-glutamate ligase (EC 6.3.2.9). Genes: murD (BDD16_002297, A0A7Y9U7B2)
  UDP-N-acetyl-alpha-D-muramoyl-L-alanine + D-glutamate + ATP = UDP-N-acetyl-alpha-D-muramoyl-L-alanyl-D-glutamate + ADP + phosphate + H(+) [RHEA:16429]
Member: UDP-N-acetylglucosamine 1-carboxyvinyltransferase (EC 2.5.1.7). Genes: murA (BDD16_002965, A0A7Y9R0B7)
  phosphoenolpyruvate + UDP-N-acetyl-alpha-D-glucosamine = UDP-N-acetyl-3-O-(1-carboxyvinyl)-alpha-D-glucosamine + phosphate [RHEA:18681]
Member: UDP-N-acetylmuramate--L-alanine ligase (EC 6.3.2.8). Genes: murC (BDD16_002300, A0A7Y9UC95)
  UDP-N-acetyl-alpha-D-muramate + L-alanine + ATP = UDP-N-acetyl-alpha-D-muramoyl-L-alanine + ADP + phosphate + H(+) [RHEA:23372]
Member: UDP-N-acetylmuramoyl-L-alanyl-D-glutamate--2,6-diaminopimelate ligase (EC 6.3.2.13). Genes: murE (BDD16_002294, A0A7Y9R0P4)
  UDP-N-acetyl-alpha-D-muramoyl-L-alanyl-D-glutamate + meso-2,6-diaminopimelate + ATP = UDP-N-acetyl-alpha-D-muramoyl-L-alanyl-gamma-D-glutamyl-meso-2,6-diaminopimelate + ADP + phosphate + H(+) [RHEA:23676]
Member: peptidoglycan glycosyltransferase (EC 2.4.99.28). Genes: BDD16_000703 (A0A7Y9QUQ0), BDD16_001059 (A0A7Y9QVA3), mtgA (BDD16_001209, A0A7Y9QVI2), BDD16_000041 (A0A7Y9QWV0), mrdB (BDD16_002280, A0A7Y9R0E9), ftsW (BDD16_002298, A0A7Y9U714), BDD16_003156 (A0A7Y9UKY0)
  [GlcNAc-(1->4)-Mur2Ac(oyl-L-Ala-gamma-D-Glu-L-Lys-D-Ala-D-Ala)](n)-di-trans,octa-cis-undecaprenyl diphosphate + beta-D-GlcNAc-(1->4)-Mur2Ac(oyl-L-Ala-gamma-D-Glu-L-Lys-D-Ala-D-Ala)-di-trans,octa-cis-undecaprenyl diphosphate = [GlcNAc-(1->4)-Mur2Ac(oyl-L-Ala-gamma-D-Glu-L-Lys-D-Ala-D-Ala)](n+1)-di-trans,octa-cis-undecaprenyl diphosphate + di-trans,octa-cis-undecaprenyl diphosphate + H(+) [RHEA:23708]
Member: UDP-N-acetylmuramoyl-tripeptide--D-alanyl-D-alanine ligase (EC 6.3.2.10). Genes: murF (BDD16_002295, A0A7Y9R0F9)
  D-alanyl-D-alanine + UDP-N-acetyl-alpha-D-muramoyl-L-alanyl-gamma-D-glutamyl-meso-2,6-diaminopimelate + ATP = UDP-N-acetyl-alpha-D-muramoyl-L-alanyl-gamma-D-glutamyl-meso-2,6-diaminopimeloyl-D-alanyl-D-alanine + ADP + phosphate + H(+) [RHEA:28374]
Member: phospho-N-acetylmuramoyl-pentapeptide-transferase (EC 2.7.8.13). Genes: mraY (BDD16_002296, A0A7Y9QXI0)
  UDP-N-acetyl-alpha-D-muramoyl-L-alanyl-gamma-D-glutamyl-meso-2,6-diaminopimeloyl-D-alanyl-D-alanine + di-trans,octa-cis-undecaprenyl phosphate = di-trans,octa-cis-undecaprenyl diphospho-N-acetyl-alpha-D-muramoyl-L-alanyl-D-glutamyl-meso-2,6-diaminopimeloyl-D-alanyl-D-alanine + UMP [RHEA:28386]
Member: undecaprenyldiphospho-muramoylpentapeptide beta-N-acetylglucosaminyltransferase (EC 2.4.1.227). Genes: murG (BDD16_002299, A0A7Y9U5U2)
  di-trans,octa-cis-undecaprenyl diphospho-N-acetyl-alpha-D-muramoyl-L-alanyl-D-glutamyl-meso-2,6-diaminopimeloyl-D-alanyl-D-alanine + UDP-N-acetyl-alpha-D-glucosamine = di-trans,octa-cis-undecaprenyl diphospho-[N-acetyl-alpha-D-glucosaminyl-(1->4)]-N-acetyl-alpha-D-muramoyl-L-alanyl-D-glutamyl-meso-2,6-diaminopimeloyl-D-alanyl-D-alanine + UDP + H(+) [RHEA:31227]
Other members. Genes: BDD16_000112 (A0A7Y9QUG4), BDD16_001584 (A0A7Y9QW67), mrdA (BDD16_002281, A0A7Y9QXH4), ftsI (BDD16_002293, A0A7Y9QXL6), murJ (BDD16_000746, A0A7Y9QYA4)
